2-deoxy-D-ribose 1-phosphate degradation in Bacillus benzoevorans

Class: Carbohydrate degradation. Proteins placed by automatic annotation (unreviewed entries).

Sub-pathway: D-glyceraldehyde 3-phosphate and acetaldehyde from 2-deoxy-alpha-D-ribose 1-phosphate
Step 2 of 2: deoxyribose-phosphate aldolase (EC 4.1.2.4). Genes: deoC (HNR53_002626, A0A7X0LWY7)
  2-deoxy-D-ribose 5-phosphate = D-glyceraldehyde 3-phosphate + acetaldehyde [RHEA:12821]
